Organism: Cellulosimicrobium protaetiae. Proteins placed by automatic annotation (unreviewed entries).

Sub-pathway: D-alanine from L-alanine
Step 1 of 1: alanine racemase (EC 5.1.1.1). Genes: alr (FIC82_016475, A0A6M5UK97)
  L-alanine = D-alanine [RHEA:20249]

Pathway: D-alanine biosynthesis (amino-acid biosynthesis) in Cellulosimicrobium protaetiae.
